Organism: Homo sapiens
Evidence: text mining, prediction, high-throughput screens or automatic expansion of pathway diagrams; not curated as such by hand

Text-mined or predicted regulation:
1. Transcription factors without a cited paper, each regulates transcription of [this gene product]: CEBPA, CTCF, EGR1, ETS1, FOS, FOXA1, HNF4A, SOX2, TFAP2C [PAZAR, DoRothEA confidence D]; E2F4 [HOCOMOCO, JASPAR, PAZAR, DoRothEA confidence C]

Target: CMTM6
Identifier: Q9NX76
Protein name: CKLF-like MARVEL transmembrane domain-containing protein 6